Organism: Panicum hallii
Source: MapMan bin assignment (PLAZA 5.0)

Protein (1):
Pahal.5G083200

Protein (1):
Pahal.5G438900

Deubiquitinase (3):
Pahal.2G034000, Pahal.3G432500, Pahal.5G142300

Factor (1):
Pahal.1G136400

MapMan bin: DNA damage response > nucleotide excision repair (NER) > transcription-coupled nucleotide excision repair (TC-NER)
Identifier: 14.6.2
Parent bin: DNA damage response > nucleotide excision repair (NER)
Child terms with annotated genes: DNA damage response > nucleotide excision repair (NER) > transcription-coupled nucleotide excision repair (TC-NER) > DNA repair protein (CSA) (1); DNA damage response > nucleotide excision repair (NER) > transcription-coupled nucleotide excision repair (TC-NER) > DNA repair protein (CSB/ERCC6) (1); DNA damage response > nucleotide excision repair (NER) > transcription-coupled nucleotide excision repair (TC-NER) > deubiquitinase (UBP12-13) (3); DNA damage response > nucleotide excision repair (NER) > transcription-coupled nucleotide excision repair (TC-NER) > DNA repair factor (UVSSA) (1)
